MapMan bin: Multi-process regulation > G-protein-dependent signalling > heterotrimeric G-protein complex > canonical component alpha (GPA)
Species: Beta vulgaris subsp. vulgaris
Database: MapMan bin assignment (MapMan store resource 534)
Identifier: 27.9.2.1
Parent bin: Multi-process regulation > G-protein-dependent signalling > heterotrimeric G-protein complex

Genes assigned to this bin (1):
- bv2_045390_nreu
